# Cellular respiration > oxidative phosphorylation > NADH dehydrogenase complex > non-core modules > alpha subcomplex > component NDUFA7

Organism: Cucumis sativus L.
Source: MapMan bin assignment (PLAZA 5.0)

Genes assigned to this bin (1):
- CsaV3_1G006060

Identifier: 2.4.1.4.1.6
Parent bin: Cellular respiration > oxidative phosphorylation > NADH dehydrogenase complex > non-core modules > alpha subcomplex
